Siroheme biosynthesis in Dongia mobilis

Class: Porphyrin-containing compound metabolism. Proteins placed by automatic annotation (unreviewed entries).

Sub-pathway: sirohydrochlorin from precorrin-2
Step 1 of 1: precorrin-2 dehydrogenase (EC 1.3.1.76). Genes: A8950_3854 (A0A4R6WNH3)
  precorrin-2 + NAD(+) = sirohydrochlorin + NADH + 2 H(+) [RHEA:15613]

Not placed at a step:
Other members. Genes: A8950_3561 (A0A4R6WF36)
